# Fructose and mannose metabolism - Methanomicrobium antiquum
KEGG pathway manq00051
Organism: Methanomicrobium antiquum (Prokaryotes > Archaea > Methanobacteriota > Methanomicrobium)
The steps and any description are KEGG's general ones. This genome's genes are matched to them by orthology.
Class: Metabolism > Carbohydrate metabolism

GDP-Man biosynthesis, Fru-6P => GDP-Man (module M01000, complete in this genome):
(1) D-Fructose 6-phosphate <=> D-Mannose 6-phosphate. D-Mannose 6-phosphate <=> D-Fructose 6-phosphate (R00772, EC 5.3.1.8). Catalysed by mannose-1-phosphate guanylyltransferase / mannose-6-phosphate isomerase: L1994_06910.
(2) D-Mannose 6-phosphate <=> D-Mannose 1-phosphate (R01818, EC 5.4.2.8). Catalysed by phosphomannomutase / phosphoglucomutase: glmM (L1994_03920).
(3) D-Mannose 1-phosphate => GDP-mannose. GTP + D-Mannose 1-phosphate <=> Diphosphate + GDP-mannose (R00885, EC 2.7.7.13). Catalysed by mannose-1-phosphate guanylyltransferase: L1994_04115; mannose-1-phosphate guanylyltransferase / mannose-6-phosphate isomerase: L1994_06910.

GDP-D-Rha biosynthesis, GDP-Man => GDP-D-Rha (module M01018, complete in this genome):
(1) GDP-mannose => GDP-4-dehydro-6-deoxy-D-mannose. GDP-mannose <=> GDP-4-dehydro-6-deoxy-D-mannose + H2O (R00888, EC 4.2.1.47). Catalysed by GDPmannose 4,6-dehydratase: gmd (L1994_01615), gmd (L1994_11645).
(2) GDP-4-dehydro-6-deoxy-D-mannose <=> GDP-6-deoxy-D-mannose. GDP-6-deoxy-D-mannose + NAD+ <=> GDP-4-dehydro-6-deoxy-D-mannose + NADH + H+ (R03397, EC 1.1.1.281). Catalysed by GDP-4-dehydro-6-deoxy-D-mannose reductase: L1994_11640. Alternatively: GDP-6-deoxy-D-mannose + NADP+ <=> GDP-4-dehydro-6-deoxy-D-mannose + NADPH + H+ (R03399, EC 1.1.1.281). Catalysed by GDP-4-dehydro-6-deoxy-D-mannose reductase: L1994_11640.

Further reactions:
GDP-4-dehydro-6-deoxy-D-mannose => GDP-L-fucose. GDP-L-fucose + NADP+ <=> GDP-4-dehydro-6-deoxy-D-mannose + NADPH + H+ (R05692, EC 1.1.1.271). Catalysed by GDP-L-fucose synthase: L1994_01620, L1994_11690.
D-Fructose 1,6-bisphosphate => D-Fructose 6-phosphate. D-Fructose 1,6-bisphosphate + H2O <=> D-Fructose 6-phosphate + Orthophosphate (R00762, EC 3.1.3.11). Catalysed by fructose-1,6-bisphosphatase I: L1994_05070.
D-Fructose 1,6-bisphosphate <=> D-Glyceraldehyde 3-phosphate. D-Fructose 1,6-bisphosphate <=> Glycerone phosphate + D-Glyceraldehyde 3-phosphate (R01068, EC 4.1.2.13). Catalysed by fructose-bisphosphate aldolase / 6-deoxy-5-ketofructose 1-phosphate synthase: L1994_04885; fructose-bisphosphate aldolase / 2-amino-3,7-dideoxy-D-threo-hept-6-ulosonate synthase: L1994_00985, L1994_00990.
D-Glyceraldehyde 3-phosphate <=> Glycerone phosphate (R01015, EC 5.3.1.1). Catalysed by triosephosphate isomerase (TIM): tpiA (L1994_07235).
D-Fructose 1-phosphate <=> Glycerone phosphate + D-Glyceraldehyde (R02568, EC 4.1.2.13). Catalysed by fructose-bisphosphate aldolase / 6-deoxy-5-ketofructose 1-phosphate synthase: L1994_04885; fructose-bisphosphate aldolase / 2-amino-3,7-dideoxy-D-threo-hept-6-ulosonate synthase: L1994_00985, L1994_00990.
L-Fuculose 1-phosphate => (S)-Lactaldehyde + Glycerone phosphate. L-Fuculose 1-phosphate <=> Glycerone phosphate + (S)-Lactaldehyde (R02262, EC 4.1.2.17). Catalysed by L-fuculose-phosphate aldolase: L1994_04435.

Modules complete in this genome:
GDP-L-Fuc biosynthesis, GDP-Man => GDP-L-Fuc (M01016)
GDP-Man biosynthesis, Fru-6P => GDP-Man (M01000)
GDP-D-Rha biosynthesis, GDP-Man => GDP-D-Rha (M01018)
